A KEGG organism pathway
Organism: Tumebacillus algifaecis (Prokaryotes > Bacteria > Bacilli > Tumebacillus)
Genes are placed on KEGG's reference pathway by orthology. The organism may not use every step.

[Reaction sequence 1]
(1) alpha-D-Glucose => alpha-D-Glucose 6-phosphate. ATP + alpha-D-Glucose <=> ADP + alpha-D-Glucose 6-phosphate (R01786, EC 2.7.1.2). Catalysed by glucokinase: CIG75_04695.
(2) alpha-D-Glucose 6-phosphate <=> D-Fructose 6-phosphate (R13199, EC 5.3.1.9). Catalysed by glucose-6-phosphate isomerase: CIG75_02620, CIG75_18460; glucose/mannose-6-phosphate isomerase: CIG75_16050.
(3) D-Fructose 6-phosphate => D-Fructose 1,6-bisphosphate. ATP + D-Fructose 6-phosphate <=> ADP + D-Fructose 1,6-bisphosphate (R00756, EC 2.7.1.11). Catalysed by 6-phosphofructokinase 1: pfkA (CIG75_05555).
(4) D-Fructose 1,6-bisphosphate <=> Glycerone phosphate + D-Glyceraldehyde 3-phosphate (R01068, EC 4.1.2.13). Catalysed by fructose-bisphosphate aldolase, class II: fba (CIG75_01735).
(5) Glycerone phosphate <=> D-Glyceraldehyde 3-phosphate. D-Glyceraldehyde 3-phosphate <=> Glycerone phosphate (R01015, EC 5.3.1.1). Catalysed by triosephosphate isomerase (TIM): CIG75_17070.
(6) D-Glyceraldehyde 3-phosphate <=> 3-Phospho-D-glyceroyl phosphate. D-Glyceraldehyde 3-phosphate + Orthophosphate + NAD+ <=> 3-Phospho-D-glyceroyl phosphate + NADH + H+ (R01061, EC 1.2.1.12, 1.2.1.59). Catalysed by glyceraldehyde 3-phosphate dehydrogenase (phosphorylating): gap (CIG75_17080); glyceraldehyde-3-phosphate dehydrogenase (NAD(P)+) (phosphorylating): CIG75_00835, CIG75_00840, CIG75_14050. Alternatively: D-Glyceraldehyde 3-phosphate + Orthophosphate + NADP+ <=> 3-Phospho-D-glyceroyl phosphate + NADPH + H+ (R01063, EC 1.2.1.59). Catalysed by glyceraldehyde-3-phosphate dehydrogenase (NAD(P)+) (phosphorylating): CIG75_00835, CIG75_00840, CIG75_14050.
(7) 3-Phospho-D-glyceroyl phosphate <=> 3-Phospho-D-glycerate. ATP + 3-Phospho-D-glycerate <=> ADP + 3-Phospho-D-glyceroyl phosphate (R01512, EC 2.7.2.3). Catalysed by phosphoglycerate kinase: pgk (CIG75_17075), pgk (CIG75_00865).
(8) 3-Phospho-D-glycerate <=> 2-Phospho-D-glycerate. 2-Phospho-D-glycerate <=> 3-Phospho-D-glycerate (R01518, EC 5.4.2.11, 5.4.2.12). Catalysed by 2,3-bisphosphoglycerate-dependent phosphoglycerate mutase: CIG75_17705, CIG75_04510; 2,3-bisphosphoglycerate-independent phosphoglycerate mutase: CIG75_17065; 2,3-bisphosphoglycerate-dependent phosphoglycerate mutase: CIG75_08270.
(9) 2-Phospho-D-glycerate <=> Phosphoenolpyruvate. 2-Phospho-D-glycerate <=> Phosphoenolpyruvate + H2O (R00658, EC 4.2.1.11). Catalysed by enolase 1/2/3: CIG75_17060.
(10) Phosphoenolpyruvate => Pyruvate. ATP + Pyruvate <=> ADP + Phosphoenolpyruvate (R00200, EC 2.7.1.40). Catalysed by pyruvate kinase: pyk (CIG75_05560).

[Reaction sequence 2]
(1) Oxaloacetate => Phosphoenolpyruvate. ATP + Oxaloacetate <=> ADP + Phosphoenolpyruvate + CO2 (R00341, EC 4.1.1.49). Catalysed by phosphoenolpyruvate carboxykinase (ATP): pckA (CIG75_14540).
(2) Phosphoenolpyruvate <=> 2-Phospho-D-glycerate. Reaction R00658 (CIG75_17060), as in step 9 of reaction sequence 1.
(3) 2-Phospho-D-glycerate <=> 3-Phospho-D-glycerate. Reaction R01518 (CIG75_17705, CIG75_04510, CIG75_17065, CIG75_08270), as in step 8 of reaction sequence 1.
(4) 3-Phospho-D-glycerate <=> 3-Phospho-D-glyceroyl phosphate. Reaction R01512 (pgk), as in step 7 of reaction sequence 1.
(5) 3-Phospho-D-glyceroyl phosphate <=> D-Glyceraldehyde 3-phosphate. Reaction R01061 (gap, CIG75_00835, CIG75_00840, CIG75_14050), as in step 6 of reaction sequence 1. Alternatively: Reaction R01063 (CIG75_00835, CIG75_00840, CIG75_14050), as in step 6 of reaction sequence 1.
(6) D-Glyceraldehyde 3-phosphate <=> Glycerone phosphate. Reaction R01015 (CIG75_17070), as in step 5 of reaction sequence 1.
(7) Glycerone phosphate + D-Glyceraldehyde 3-phosphate <=> D-Fructose 1,6-bisphosphate. Reaction R01068 (fba), as in step 4 of reaction sequence 1.
(8) D-Fructose 1,6-bisphosphate => D-Fructose 6-phosphate. D-Fructose 1,6-bisphosphate + H2O <=> D-Fructose 6-phosphate + Orthophosphate (R00762, EC 3.1.3.11). Catalysed by fructose-1,6-bisphosphatase II: glpX (CIG75_01765).

[Reaction sequence 3]
(1) Pyruvate + Thiamin diphosphate => 2-(alpha-Hydroxyethyl)thiamine diphosphate. Pyruvate + Thiamin diphosphate <=> 2-(alpha-Hydroxyethyl)thiamine diphosphate + CO2 (R00014, EC 1.2.4.1). Catalysed by pyruvate dehydrogenase E1 component subunit alpha: pdhA (CIG75_18080); pyruvate dehydrogenase E1 component subunit beta: CIG75_18075.
(2) 2-(alpha-Hydroxyethyl)thiamine diphosphate + Enzyme N6-(lipoyl)lysine <=> [Dihydrolipoyllysine-residue acetyltransferase] S-acetyldihydrolipoyllysine + Thiamin diphosphate (R03270, EC 1.2.4.1). Catalysed by pyruvate dehydrogenase E1 component subunit alpha: pdhA; pyruvate dehydrogenase E1 component subunit beta: CIG75_18075.
(3) [Dihydrolipoyllysine-residue acetyltransferase] S-acetyldihydrolipoyllysine <=> Acetyl-CoA + Enzyme N6-(dihydrolipoyl)lysine. Acetyl-CoA + Enzyme N6-(dihydrolipoyl)lysine <=> CoA + [Dihydrolipoyllysine-residue acetyltransferase] S-acetyldihydrolipoyllysine (R02569, EC 2.3.1.12). Catalysed by pyruvate dehydrogenase E2 component (dihydrolipoyllysine-residue acetyltransferase): CIG75_18070.
Alternative to steps 1-3: Pyruvate => Acetyl-CoA. Pyruvate + CoA + NAD+ <=> Acetyl-CoA + CO2 + NADH + H+ (R00209, EC 1.2.1.104). Catalysed by pyruvate dehydrogenase E1 component subunit alpha: pdhA; pyruvate dehydrogenase E1 component subunit beta: CIG75_18075; dihydrolipoyl dehydrogenase: lpdA (CIG75_18065), lpdA (CIG75_08410); pyruvate dehydrogenase E2 component (dihydrolipoyllysine-residue acetyltransferase): CIG75_18070. Alternatively: 2 Reduced ferredoxin + Acetyl-CoA + CO2 + 2 H+ <=> 2 Oxidized ferredoxin + Pyruvate + CoA (R01196, EC 1.2.7.11). Catalysed by 2-oxoglutarate/2-oxoacid ferredoxin oxidoreductase subunit alpha: CIG75_15395, CIG75_15090, CIG75_15195; 2-oxoglutarate/2-oxoacid ferredoxin oxidoreductase subunit beta: CIG75_15390, CIG75_15085, CIG75_15200.
(4) Enzyme N6-(dihydrolipoyl)lysine <=> Enzyme N6-(lipoyl)lysine. Enzyme N6-(dihydrolipoyl)lysine + NAD+ <=> Enzyme N6-(lipoyl)lysine + NADH + H+ (R07618, EC 1.8.1.4). Catalysed by dihydrolipoyl dehydrogenase: lpdA.

[Further reactions]
beta-D-Glucose => beta-D-Glucose 6-phosphate. ATP + beta-D-Glucose <=> ADP + beta-D-Glucose 6-phosphate (R01600, EC 2.7.1.2). Catalysed by glucokinase: CIG75_04695.
alpha-D-Glucose 6-phosphate <=> beta-D-Glucose 6-phosphate (R02739, EC 5.3.1.9). Catalysed by glucose-6-phosphate isomerase: CIG75_02620, CIG75_18460; glucose/mannose-6-phosphate isomerase: CIG75_16050.
alpha-D-Glucose 6-phosphate <=> beta-D-Fructose 6-phosphate (R02740, EC 5.3.1.9). Catalysed by glucose-6-phosphate isomerase: CIG75_02620, CIG75_18460; glucose/mannose-6-phosphate isomerase: CIG75_16050.
Pyruvate <=> Phosphoenolpyruvate. ATP + Pyruvate + Orthophosphate <=> AMP + Phosphoenolpyruvate + Diphosphate (R00206, EC 2.7.9.1). Catalysed by pyruvate, orthophosphate dikinase: CIG75_14660.
Acetate => Acetyl-CoA. ATP + Acetate + CoA <=> AMP + Diphosphate + Acetyl-CoA (R00235, EC 6.2.1.1). Catalysed by acetyl-CoA synthetase: CIG75_09435, CIG75_07675.
Acetaldehyde <=> Acetate. Acetaldehyde + NAD+ + H2O <=> Acetate + NADH + H+ (R00710, EC 1.2.1.3). Catalysed by aldehyde dehydrogenase (NAD+): CIG75_04085.
D-Glucose 1-phosphate <=> alpha-D-Glucose 6-phosphate (R00959, EC 5.4.2.2). Catalysed by phosphoglucomutase: CIG75_02625.

This pathway is Glycolysis / Gluconeogenesis - Tumebacillus algifaecis.
KEGG pathway tab00010
Class: Metabolism > Carbohydrate metabolism

[Modules complete in this genome]
Glycolysis, core module involving three-carbon compounds (M00002)
Gluconeogenesis, oxaloacetate => fructose-6P (M00003)
Glycolysis (Embden-Meyerhof pathway), glucose => pyruvate (M00001)
Pyruvate oxidation, pyruvate => acetyl-CoA (M00307)
